L-ornithine biosynthesis I in Corynebacterium pseudopelargi
Subsystem of Corynebacterium-Pseudopelargi (paromita98/RECONSTRUCTION-OF-GENOME-SCALE-METABOLIC-MODEL), a genome-scale metabolic model of Corynebacterium pseudopelargi. It holds 6 reactions and 4 genes.

1. N2-Acetyl-L-ornithine amidohydrolase, EC 3.5.1.16
   H2O + N-Acetylornithine ⇌ Acetate + Ornithine  (cytosol)
   KEGG R00669; MetaNetX MNXR95377

2. N-acetyl-L-citrulline amidohydrolase, EC 3.5.1.16
   H2O + N-Acetyl-L-citrulline ⇌ Citrulline + Acetate  (cytosol)

3. N2-Acetyl-L-ornithine:2-oxoglutarate aminotransferase, EC 2.6.1.11, 2.6.1.69
   2-Oxoglutarate + N-Acetylornithine ⇌ L-Glutamate + 2-Acetamido-5-oxopentanoate  (cytosol)
   Genes: NZ_CP033898_1_1314435_1313278
   KEGG R02283; MetaNetX MNXR95388

4. Acetyl-CoA:L-glutamate N-acetyltransferase, EC 2.3.1.1
   L-Glutamate + Acetyl-CoA → H+ + CoA + N-Acetyl-L-glutamate  (cytosol)
   Genes: NZ_CP033898_1_1316607_1315453
   KEGG R00259; MetaNetX MNXR95259

5. ATP:N-acetyl-L-glutamate 5-phosphotransferase, EC 2.7.2.8
   ATP + N-Acetyl-L-glutamate ⇌ ADP + n-acetylglutamyl-phosphate  (cytosol)
   Genes: NZ_CP033898_1_1315352_1314510
   KEGG R02649; MetaNetX MNXR95256

6. N-acetyl-L-glutamate-5-semialdehyde:NADP+ 5-oxidoreductase (phosphrylating), EC 1.2.1.38
   Phosphate + NADP + 2-Acetamido-5-oxopentanoate ⇌ H+ + NADPH + n-acetylglutamyl-phosphate  (cytosol)
   Genes: NZ_CP033898_1_1317724_1316690
   KEGG R03443; MetaNetX MNXR95530

Genes: NZ_CP033898_1_1316607_1315453, NZ_CP033898_1_1314435_1313278, NZ_CP033898_1_1315352_1314510, NZ_CP033898_1_1317724_1316690